Regulon: Araha.15353s0003 targets
Species: Arabidopsis halleri
Database: PlantRegMap
Method: promoter scan with the factor's binding motif, no further support

Genes with the motif in their promoter (182):
Araha.12281s0003, Araha.12732s0028, Araha.51494s0005, Araha.7551s0003, Araha.56826s0002, Araha.12028s0002, Araha.7551s0002, Araha.46922s0001, Araha.35375s0001, Araha.10723s0005, Araha.9089s0002, Araha.65164s0001, Araha.10572s0002, Araha.2301s0001, Araha.12913s0005, Araha.31737s0008, Araha.19609s0002, Araha.27033s0002, Araha.26942s0004, Araha.14319s0013, Araha.20800s0004, Araha.25219s0011, Araha.5052s0024, Araha.2361s0002, Araha.13125s0002,
Araha.4647s0013, Araha.4584s0001, Araha.65387s0004, Araha.11223s0001, Araha.12076s0003, Araha.5052s0025, Araha.7767s0011, Araha.19199s0001, Araha.4260s0007, Araha.0746s0005, Araha.5605s0002, Araha.13094s0001, Araha.14107s0001, Araha.14860s0003, Araha.2301s0004, Araha.39622s0001, Araha.32009s0001, Araha.3179s0011, Araha.35441s0001, Araha.0626s0007, Araha.9852s0005, Araha.4685s0001, Araha.3282s0005, Araha.1331s0001, Araha.57356s0001,
Araha.2773s0032, Araha.68292s0001, Araha.6022s0010, Araha.10789s0003, Araha.5102s0008, Araha.4425s0002, Araha.2878s0012, Araha.56135s0001, Araha.1984s0002, Araha.0238s0002, Araha.17785s0001, Araha.11735s0008, Araha.3403s0008, Araha.3224s0007, Araha.2459s0003, Araha.18319s0012, Araha.20150s0001, Araha.4881s0005, Araha.30177s0009, Araha.12632s0008, Araha.5235s0003, Araha.14685s0001, Araha.13651s0008, Araha.0832s0003, Araha.25486s0003,
Araha.13393s0003, Araha.33550s0004, Araha.11756s0308, Araha.32721s0001, Araha.6098s0001, Araha.26152s0004, Araha.4860s0014, Araha.28654s0001, Araha.11551s0018, Araha.1197s0013, Araha.16662s0002, Araha.26942s0006, Araha.14088s0005, Araha.47425s0003, Araha.29571s0003, Araha.43101s0001, Araha.14948s0001, Araha.8689s0009, Araha.5728s0001, Araha.52554s0001, Araha.15732s0004, Araha.10007s0008, Araha.36947s0002, Araha.11127s0003, Araha.11040s0002,
Araha.17809s0001, Araha.1454s0002, Araha.0689s0001, Araha.12076s0002, Araha.16688s0007, Araha.5366s0014, Araha.26147s0001, Araha.18459s0006, Araha.0049s0012, Araha.19199s0002, Araha.15383s0005, Araha.57288s0006, Araha.1713s0003, Araha.4820s0007, Araha.35020s0001, Araha.5359s0001, Araha.1898s0001, Araha.22283s0002, Araha.1904s0001, Araha.34065s0004, Araha.1298s0002, Araha.17454s0013, Araha.1545s0018, Araha.12281s0002, Araha.27633s0003,
Araha.0303s0009, Araha.66166s0001, Araha.25909s0001, Araha.4249s0015, Araha.20058s0001, Araha.55613s0001, Araha.10415s0007, Araha.1919s0001, Araha.7802s0001, Araha.2506s0016, Araha.67361s0001, Araha.13126s0004, Araha.43105s0001, Araha.15631s0002, Araha.50768s0002, Araha.23100s0001, Araha.30146s0001, Araha.23250s0004, Araha.15242s0001, Araha.4834s0005, Araha.21478s0008, Araha.69942s0001, Araha.0361s0006, Araha.5264s0002, Araha.10220s0006,
Araha.17556s0002, Araha.10374s0002, Araha.4573s0001, Araha.24237s0002, Araha.3539s0007, Araha.5821s0008, Araha.8309s0005, Araha.3595s0010, Araha.0078s0002, Araha.61402s0002, Araha.30828s0005, Araha.65210s0001, Araha.2769s0012, Araha.30828s0004, Araha.2506s0017, Araha.4654s0001, Araha.5292s0001, Araha.15627s0004, Araha.28434s0003, Araha.28422s0002, Araha.5821s0006, Araha.12392s0001, Araha.11794s0002, Araha.13125s0003, Araha.1871s0001,
Araha.1164s0002, Araha.5144s0007, Araha.1682s0008, Araha.1623s0013, Araha.47425s0002, Araha.17548s0004, Araha.8614s0010
